Lipid A biosynthesis in Ruminococcus gnavus ATCC 29149

Genome GCF_009831375.1 (Clostridia); 1 of 9 orthologous groups present.

- LpxD, UDP-3-O-[3-hydroxymyristoyl] glucosamine N-acyltransferase (COG1044; EC 2.3.1.191): RGna_RS11965 (WP_004842809.1, 171 aa), RGna_RS17880 (WP_039959668.1, 539 aa)
  a UDP-3-O-[(3R)-3-hydroxyacyl]-alpha-D-glucosamine + a (3R)-hydroxyacyl-[ACP] = a UDP-2-N,3-O-bis[(3R)-3-hydroxyacyl]-alpha-D-glucosamine + holo-[ACP] + H(+)
Not found in this genome: LpxA (COG1043), LpxC (COG0774), LpxB (COG0763), LpxK (COG1663), KdsA (COG2877), KdsB (COG1212), KdtA (COG1519), LpxP (COG1560)
